# Histidine metabolism - Streptomyces coeruleorubidus
KEGG pathway scoe00340
Organism: Streptomyces coeruleorubidus (Prokaryotes > Bacteria > Actinomycetota > Streptomyces)
Derived from the reference map by orthology, which does not show that the pathway is active here.
Class: Metabolism > Amino acid metabolism

[Histidine biosynthesis, PRPP => histidine (module M00026, complete in this genome)]
Step 1: 5-Phospho-alpha-D-ribose 1-diphosphate <=> 1-(5-Phospho-D-ribosyl)-ATP. 1-(5-Phospho-D-ribosyl)-ATP + Diphosphate <=> ATP + 5-Phospho-alpha-D-ribose 1-diphosphate (R01071, EC 2.4.2.17). Catalysed by ATP phosphoribosyltransferase: CP976_08170.
Step 2: 1-(5-Phospho-D-ribosyl)-ATP => Phosphoribosyl-AMP. 1-(5-Phospho-D-ribosyl)-ATP + H2O <=> Phosphoribosyl-AMP + Diphosphate (R04035, EC 3.6.1.31). Catalysed by phosphoribosyl-ATP pyrophosphohydrolase: CP976_08175.
Step 3: Phosphoribosyl-AMP => 5-(5-Phospho-D-ribosylaminoformimino)-1-(5-phosphoribosyl)-imidazole-4-carboxamide. Phosphoribosyl-AMP + H2O <=> 5-(5-Phospho-D-ribosylaminoformimino)-1-(5-phosphoribosyl)-imidazole-4-carboxamide (R04037, EC 3.5.4.19). Catalysed by phosphoribosyl-AMP cyclohydrolase: hisI (CP976_11865).
Step 4: 5-(5-Phospho-D-ribosylaminoformimino)-1-(5-phosphoribosyl)-imidazole-4-carboxamide <=> N-(5'-Phospho-D-1'-ribulosylformimino)-5-amino-1-(5''-phospho-D-ribosyl)-4-imidazolecarboxamide (R04640, EC 5.3.1.16). Catalysed by phosphoribosyl isomerase A: priA (CP976_11885).
Step 5: N-(5'-Phospho-D-1'-ribulosylformimino)-5-amino-1-(5''-phospho-D-ribosyl)-4-imidazolecarboxamide => D-erythro-1-(Imidazol-4-yl)glycerol 3-phosphate. N-(5'-Phospho-D-1'-ribulosylformimino)-5-amino-1-(5''-phospho-D-ribosyl)-4-imidazolecarboxamide + L-Glutamine <=> D-erythro-1-(Imidazol-4-yl)glycerol 3-phosphate + 1-(5'-Phosphoribosyl)-5-amino-4-imidazolecarboxamide + L-Glutamate (R04558, EC 4.3.2.10). Catalysed by imidazole glycerol-phosphate synthase subunit HisF: hisF (CP976_11875); imidazole glycerol-phosphate synthase subunit HisH: hisH (CP976_11890).
Step 6: D-erythro-1-(Imidazol-4-yl)glycerol 3-phosphate => 3-(Imidazol-4-yl)-2-oxopropyl phosphate. D-erythro-1-(Imidazol-4-yl)glycerol 3-phosphate <=> 3-(Imidazol-4-yl)-2-oxopropyl phosphate + H2O (R03457, EC 4.2.1.19). Catalysed by imidazoleglycerol-phosphate dehydratase: hisB (CP976_11895).
Step 7: 3-(Imidazol-4-yl)-2-oxopropyl phosphate <=> L-Histidinol phosphate. L-Histidinol phosphate + 2-Oxoglutarate <=> 3-(Imidazol-4-yl)-2-oxopropyl phosphate + L-Glutamate (R03243, EC 2.6.1.9). Catalysed by histidinol-phosphate aminotransferase: CP976_10555, CP976_11900, hisC (CP976_21750).
Step 8: L-Histidinol phosphate => L-Histidinol. L-Histidinol phosphate + H2O <=> L-Histidinol + Orthophosphate (R03013, EC 3.1.3.15). Catalysed by histidinol-phosphatase: hisN (CP976_28665).
Step 9: L-Histidinol => L-Histidinal. L-Histidinol + NAD+ <=> L-Histidinal + NADH + H+ (R03012, EC 1.1.1.23). Catalysed by histidinol dehydrogenase: hisD (CP976_11905).
Step 10: L-Histidinal => L-Histidine. L-Histidinal + H2O + NAD+ <=> L-Histidine + NADH + H+ (R01163, EC 1.1.1.23). Catalysed by histidinol dehydrogenase: hisD.

[Ergothioneine biosynthesis, bacteria, histidine => ergothioneine (module M01062, partly present)]
Step 1: L-Glutamate + L-Cysteine => gamma-L-Glutamyl-L-cysteine. ATP + L-Glutamate + L-Cysteine <=> ADP + Orthophosphate + gamma-L-Glutamyl-L-cysteine (R00894, EC 6.3.2.2). Catalysed by glutamate---cysteine ligase: egtA (CP976_38170).
Step 2: New starting compound: L-Histidine => Hercynine. L-Histidine + 3 S-Adenosyl-L-methionine + H+ <=> Hercynine + 3 S-Adenosyl-L-homocysteine (R01169, EC 2.1.1.44). Catalysed by L-histidine Nalpha-methyltransferase: egtD (CP976_38155).
Step 3: gamma-L-Glutamyl-L-cysteine + Hercynine => gamma-L-Glutamyl-S-(hercyn-2-yl)-L-cysteine S-oxide. Hercynine + gamma-L-Glutamyl-L-cysteine + Oxygen <=> gamma-L-Glutamyl-S-(hercyn-2-yl)-L-cysteine S-oxide + H2O (R11013, EC 1.14.99.50). Catalysed by gamma-glutamyl hercynylcysteine S-oxide synthase: CP976_38165.
Step 4: gamma-L-Glutamyl-S-(hercyn-2-yl)-L-cysteine S-oxide => S-(Hercyn-2-yl)-L-cysteine S-oxide. gamma-L-Glutamyl-S-(hercyn-2-yl)-L-cysteine S-oxide + H2O <=> S-(Hercyn-2-yl)-L-cysteine S-oxide + L-Glutamate (R11021, EC 3.5.1.118). Catalysed by gamma-glutamyl hercynylcysteine S-oxide hydrolase: egtC (CP976_38160).
Step 5: S-(Hercyn-2-yl)-L-cysteine S-oxide => Ergothioneine. Reaction R11023. No gene is listed for this step.

[Histidine degradation, histidine => N-formiminoglutamate => glutamate (module M00045, partly present)]
Step 1: L-Histidine => Urocanate. L-Histidine <=> Urocanate + Ammonia (R01168, EC 4.3.1.3). Catalysed by histidine ammonia-lyase: hutH (CP976_27370).
Step 2: Urocanate => 4-Imidazolone-5-propanoate. 4-Imidazolone-5-propanoate <=> Urocanate + H2O (R02914, EC 4.2.1.49). Catalysed by urocanate hydratase: CP976_17900.
Step 3: 4-Imidazolone-5-propanoate => N-Formimino-L-glutamate. 4-Imidazolone-5-propanoate + H2O <=> N-Formimino-L-glutamate (R02288, EC 3.5.2.7). Catalysed by imidazolonepropionase: CP976_17885.
Step 4: N-Formimino-L-glutamate => N-Formyl-L-glutamate. Reaction R02286. No gene is listed for this step.
Step 5: N-Formyl-L-glutamate => L-Glutamate. Reaction R00525. No gene is listed for this step.

[Further reactions]
  Imidazole-4-acetaldehyde => Imidazole-4-acetate. Imidazole-4-acetaldehyde + NAD+ + H2O <=> Imidazole-4-acetate + NADH + H+ (R04065, EC 1.2.1.3). Catalysed by aldehyde dehydrogenase (NAD+): CP976_03010, CP976_09670, CP976_13565, CP976_24255, CP976_27265.
  N-Methylhistamine => Methylimidazole acetaldehyde. N-Methylhistamine + H2O + Oxygen <=> Methylimidazole acetaldehyde + Ammonia + Hydrogen peroxide (R04674, EC 1.4.3.4). Catalysed by monoamine oxidase: CP976_23000.

[Modules complete in this genome]
  Histidine biosynthesis, PRPP => histidine (M00026)
